Glutamate metabolism in Lachnospiraceae nov ERR1203952
Subsystem of AGORA2 Lachnospiraceae nov ERR1203952, a genome-scale metabolic model of Lachnospiraceae nov ERR1203952, version 2.01. It holds 5 reactions and 11 genes.
Reactions are grouped by the subsystem they have in other AGORA2 strains.

1. glutamate racemase, EC 5.1.1.3
   D-Glutamate ⇌ L-glutamate  (cytoplasm)
   Genes: ERR1203952.contigs.RAST.CDS.2902

2. Glutamine Synthetase, EC 6.3.1.2
   ATP + L-glutamate + Ammonium → ADP + L-glutamine + H+ + phosphate  (cytoplasm)
   Genes: ERR1203952.contigs.RAST.CDS.3250 or ERR1203952.contigs.RAST.CDS.2231 or ERR1203952.contigs.RAST.CDS.3261

3. glutaminase, EC 1.4.1.13, 1.4.7.1, 3.5.1.2, 3.5.1.38, 4.3.3.6, 6.3.4.2, 6.3.5.2, 6.3.5.4, 6.3.5.5
   L-glutamine + H2O → L-glutamate + Ammonium  (cytoplasm)
   Genes: ERR1203952.contigs.RAST.CDS.1768

4. glutamate dehydrogenase (NADP), EC 1.4.1.4
   L-glutamate + H2O + NADP+ ⇌ 2-Oxoglutarate + H+ + NADPH + Ammonium  (cytoplasm)
   Genes: ERR1203952.contigs.RAST.CDS.1330

5. L-Glutamate:NADP+ oxidoreductase (transaminating), EC 1.4.1.13
   2 L-glutamate + NADP+ ⇌ 2-Oxoglutarate + L-glutamine + H+ + NADPH  (cytoplasm)
   Genes: ERR1203952.contigs.RAST.CDS.3259 and (ERR1203952.contigs.RAST.CDS.231 or ERR1203952.contigs.RAST.CDS.1906 or ERR1203952.contigs.RAST.CDS.1848 or ERR1203952.contigs.RAST.CDS.3258)